Path2Models BMID000000142311: Ubiquinone and other terpenoid-quinone biosynthesis
Organism: Francisella noatunensis subsp. orientalis (strain Toba 04)
18 reactions and 9 genes.
The model assigns no subsystems; reactions are grouped by the KEGG pathway of their KEGG reaction, so a group may be only a fragment of its pathway. Arrows are two-way because the pipeline did not curate directions.

reaction | equation | compartment | EC | gene rule | PMID
S-adenosyl-L-methionine:3-(all-trans-octaprenyl)benzene-1,2-diol 2-O-methyltransferase | H(+) + 2-methoxy-6-(all-trans-octaprenyl)phenol + S-adenosyl-L-homocysteine <-> S-adenosyl-L-methionine + 3-(all-trans-octaprenyl)benzene-1,2-diol | intracellular | 2.1.1.222, 2.1.1.64 | OOM_0304 | -
R04987 | 3-(all-trans-octaprenyl)benzene-1,2-diol + H2O + NADP(+) <-> H(+) + 2-octaprenylphenol + dioxygen + NADPH | intracellular | 1.14.13.- | OOM_0440 | -
2-polyprenylphenol,NADPH:oxygen oxidoreductase (6-hydroxylating) | H2O + NADP(+) + 2-Polyprenyl-6-hydroxyphenol <-> H(+) + dioxygen + 2-Polyprenylphenol + NADPH | intracellular | - | OOM_0440 | -
R08775 | H2O + NADP(+) + 2-Polyprenyl-3-methyl-5-hydroxy-6-methoxy-1,4-benzoquinone <-> H(+) + dioxygen + NADPH + 2-Polyprenyl-3-methyl-6-methoxy-1,4-benzoquinone | intracellular | 1.14.13.- | OOM_1757 | -
R08774 | S-adenosyl-L-homocysteine + 2-Polyprenyl-3-methyl-6-methoxy-1,4-benzoquinone <-> S-adenosyl-L-methionine + 2-Polyprenyl-6-methoxy-1,4-benzoquinone | intracellular | 2.1.1.201 | OOM_0442 | -
R08773 | H2O + 2-Polyprenyl-6-methoxy-1,4-benzoquinone <-> dioxygen + 2-Polyprenyl-6-methoxyphenol | intracellular | 1.14.13.- | OOM_1585 | -
S-adenosyl-L-methionine:3-polyprenylcatechol 1-O-methyltransferase | H(+) + S-adenosyl-L-homocysteine + 2-Polyprenyl-6-methoxyphenol <-> S-adenosyl-L-methionine + 2-Polyprenyl-6-hydroxyphenol | intracellular | 2.1.1.222 | OOM_0304 | -
R08781 | S-adenosyl-L-homocysteine + Ubiquinone <-> S-adenosyl-L-methionine + 2-Polyprenyl-3-methyl-5-hydroxy-6-methoxy-1,4-benzoquinone | intracellular | 2.1.1.114, 2.1.1.64 | OOM_0304 | -
R05614 | H(+) + S-adenosyl-L-homocysteine + Ubiquinone-8 <-> S-adenosyl-L-methionine + 5-hydroxy-6-methoxy-3-methyl-2-octaprenyl-1,4-benzoquinone | intracellular | 2.1.1.64 | OOM_0304 | -
R06859 | H(+) + Phylloquinone + S-adenosyl-L-homocysteine <-> S-adenosyl-L-methionine + demethylphylloquinone | intracellular | 2.1.1.163 | OOM_0442 | -
S-adenosyl-L-methione:demethylmenaquinone methyltransferase | H(+) + S-adenosyl-L-homocysteine + Menaquinone <-> S-adenosyl-L-methionine + 2-Demethylmenaquinone | intracellular | 2.1.1.163 | OOM_0442 | -
methyltransferase | H(+) + S-adenosyl-L-homocysteine + 2-Octaprenyl-3-methyl-6-methoxy-1,4-benzoquinone <-> S-adenosyl-L-methionine + 6-methoxy-2-octaprenyl-1,4-benzoquinone | intracellular | 2.1.1.163, 2.1.1.201 | OOM_0442 | -
R04989 | 2-methoxy-6-(all-trans-octaprenyl)phenol + dioxygen + NADPH <-> 6-methoxy-2-octaprenyl-1,4-benzoquinone + H2O + NADP(+) | intracellular | 1.14.13.- | OOM_1585 | -
R04984 | H(+) + H2O + NADP(+) + 2-Hexaprenyl-3-methyl-5-hydroxy-6-methoxy-1,4-benzoquinone <-> H(+) + dioxygen + NADPH + 2-Hexaprenyl-3-methyl-6-methoxy-1,4-benzoquinone | intracellular | 1.14.13.- | OOM_1757 | -
L-tyrosine:2-oxoglutarate aminotransferase | 2-oxoglutarate + L-tyrosine zwitterion <-> 3-(4-hydroxyphenyl)pyruvate + L-glutamate | intracellular | 2.6.1.1, 2.6.1.5, 2.6.1.57, 2.6.1.9 | OOM_0398 or OOM_1718 | -
chorismate pyruvate-lyase (4-hydroxybenzoate-forming) | 4-hydroxybenzoate + pyruvate <-> chorismate(2-) | intracellular | 4.1.3.40 | OOM_0372 | -
Polyisopentenylpyrolinate:4-hydroxybenzoate nonaprenyltransferase | H(+) + diphosphate(3-) + 4-Hydroxy-3-polyprenylbenzoate <-> 4-hydroxybenzoate + all-trans-Polyprenyl diphosphate | intracellular | 2.5.1.-, 2.5.1.39 | OOM_0371 | -
all-trans-octaprenyl-diphosphate:4-hydroxybenzoate 3-octaprenyltransferase | 4-hydroxybenzoate + all-trans-Octaprenyl diphosphate <-> diphosphate(3-) + 4-hydroxy-3-octaprenylbenzoate | intracellular | 2.5.1.-, 2.5.1.39 | OOM_0371 | -

Genes: OOM_0304, OOM_0440, OOM_0372, OOM_0371, OOM_0442, OOM_1757, OOM_1585, OOM_0398, OOM_1718